Organism: Maudiozyma saulgeensis. Proteins placed by automatic annotation (unreviewed entries).

Sub-pathway: glutathione from L-cysteine and L-glutamate
Step 1 of 2: glutamate--cysteine ligase (EC 6.3.2.2). Genes: KASA_0P04818G (A0A1X7R1A1)
  L-cysteine + L-glutamate + ATP = gamma-L-glutamyl-L-cysteine + ADP + phosphate + H(+) [RHEA:13285]
Step 2 of 2: glutathione synthase (EC 6.3.2.3). Genes: KASA_0O06787G (A0A1X7R2W8)
  gamma-L-glutamyl-L-cysteine + glycine + ATP = glutathione + ADP + phosphate + H(+) [RHEA:13557]

Pathway: glutathione biosynthesis (sulfur metabolism) in Maudiozyma saulgeensis.
